MapMan bin: Cellular respiration > oxidative phosphorylation > cytochrome c reductase complex > component QCR7
Species: Petunia axillaris
Database: MapMan bin assignment (PLAZA 5.0)
Identifier: 2.4.3.6
Parent bin: Cellular respiration > oxidative phosphorylation > cytochrome c reductase complex

Genes assigned to this bin (2):
- Peaxi162Scf00361g00612
- Peaxi162Scf00341g00821
